A KEGG organism pathway
Organism: Spongiibacter sp. IMCC21906 (Prokaryotes > Bacteria > other Gammaproteobacteria > Spongiibacter)
The steps and any description are KEGG's general ones. This genome's genes are matched to them by orthology.

Reaction sequence 1 (genes listed for only part of it)
1. D-Glyceraldehyde 3-phosphate + Pyruvate <=> 1-Deoxy-D-xylulose 5-phosphate. Pyruvate + D-Glyceraldehyde 3-phosphate <=> 1-Deoxy-D-xylulose 5-phosphate + CO2 (R05636, EC 2.2.1.7). Catalysed by 1-deoxy-D-xylulose-5-phosphate synthase: IMCC21906_00738.
2. 1-Deoxy-D-xylulose 5-phosphate => 2-C-Methyl-D-erythritol 4-phosphate. 2-C-Methyl-D-erythritol 4-phosphate + NADP+ <=> 1-Deoxy-D-xylulose 5-phosphate + NADPH + H+ (R05688, EC 1.1.1.267). Catalysed by 1-deoxy-D-xylulose-5-phosphate reductoisomerase: IMCC21906_02637.
3. 2-C-Methyl-D-erythritol 4-phosphate => 4-(Cytidine 5'-diphospho)-2-C-methyl-D-erythritol. 2-C-Methyl-D-erythritol 4-phosphate + CTP <=> 4-(Cytidine 5'-diphospho)-2-C-methyl-D-erythritol + Diphosphate (R05633, EC 2.7.7.60). Catalysed by 2-C-methyl-D-erythritol 4-phosphate cytidylyltransferase: IMCC21906_01896.
4. 4-(Cytidine 5'-diphospho)-2-C-methyl-D-erythritol => 2-Phospho-4-(cytidine 5'-diphospho)-2-C-methyl-D-erythritol. 4-(Cytidine 5'-diphospho)-2-C-methyl-D-erythritol + ATP <=> 2-Phospho-4-(cytidine 5'-diphospho)-2-C-methyl-D-erythritol + ADP (R05634, EC 2.7.1.148). Catalysed by 4-diphosphocytidyl-2-C-methyl-D-erythritol kinase: IMCC21906_03157.
5. 2-Phospho-4-(cytidine 5'-diphospho)-2-C-methyl-D-erythritol => 2-C-Methyl-D-erythritol 2,4-cyclodiphosphate. 2-Phospho-4-(cytidine 5'-diphospho)-2-C-methyl-D-erythritol <=> 2-C-Methyl-D-erythritol 2,4-cyclodiphosphate + CMP (R05637, EC 4.6.1.12). Catalysed by 2-C-methyl-D-erythritol 2,4-cyclodiphosphate synthase: IMCC21906_01897.
6. 2-C-Methyl-D-erythritol 2,4-cyclodiphosphate => 1-Hydroxy-2-methyl-2-butenyl 4-diphosphate. 2-C-Methyl-D-erythritol 2,4-cyclodiphosphate + 2 Reduced ferredoxin <=> 1-Hydroxy-2-methyl-2-butenyl 4-diphosphate + H2O + 2 Oxidized ferredoxin (R08689, EC 1.17.7.1). Catalysed by (E)-4-hydroxy-3-methylbut-2-enyl-diphosphate synthase: IMCC21906_02611. Alternatively: 1-Hydroxy-2-methyl-2-butenyl 4-diphosphate + H2O + Oxidized flavodoxin <=> 2-C-Methyl-D-erythritol 2,4-cyclodiphosphate + Reduced flavodoxin (R10859, EC 1.17.7.3). Catalysed by (E)-4-hydroxy-3-methylbut-2-enyl-diphosphate synthase: IMCC21906_02611.
7. 1-Hydroxy-2-methyl-2-butenyl 4-diphosphate => Isopentenyl diphosphate. 1-Hydroxy-2-methyl-2-butenyl 4-diphosphate + 2 Reduced ferredoxin + 2 H+ <=> Isopentenyl diphosphate + 2 Oxidized ferredoxin + H2O (R05884, EC 1.17.7.4). Catalysed by 4-hydroxy-3-methylbut-2-en-1-yl diphosphate reductase: IMCC21906_01290.
8. Isopentenyl diphosphate <=> Dimethylallyl diphosphate. Reaction R01123. No gene is listed for this step.

Reaction sequence 2
1. Dimethylallyl diphosphate + Isopentenyl diphosphate => Geranyl diphosphate. Dimethylallyl diphosphate + Isopentenyl diphosphate <=> Diphosphate + Geranyl diphosphate (R01658, EC 2.5.1.1). Catalysed by geranylgeranyl diphosphate synthase, type II: IMCC21906_00739.
2. Geranyl diphosphate + Isopentenyl diphosphate => trans,trans-Farnesyl diphosphate. Geranyl diphosphate + Isopentenyl diphosphate <=> Diphosphate + trans,trans-Farnesyl diphosphate (R02003, EC 2.5.1.10). Catalysed by geranylgeranyl diphosphate synthase, type II: IMCC21906_00739.
3. trans,trans-Farnesyl diphosphate + Isopentenyl diphosphate => Geranylgeranyl diphosphate. trans,trans-Farnesyl diphosphate + Isopentenyl diphosphate <=> Diphosphate + Geranylgeranyl diphosphate (R02061, EC 2.5.1.29). Catalysed by geranylgeranyl diphosphate synthase, type II: IMCC21906_00739.

Further reactions
* Acetyl-CoA <=> Acetoacetyl-CoA. 2 Acetyl-CoA <=> CoA + Acetoacetyl-CoA (R00238, EC 2.3.1.9). Catalysed by acetyl-CoA C-acetyltransferase: IMCC21906_01560, IMCC21906_01379, IMCC21906_02723, IMCC21906_02729, IMCC21906_01015.
* trans-Anhydromevalonate 5-phosphate => Isopentenyl phosphate. trans-Anhydromevalonate 5-phosphate <=> Isopentenyl phosphate + CO2 (R12895, EC 4.1.1.126). Catalysed by flavin prenyltransferase: IMCC21906_03214.
* 1-Hydroxy-2-methyl-2-butenyl 4-diphosphate => Dimethylallyl diphosphate. Dimethylallyl diphosphate + 2 Oxidized ferredoxin + H2O <=> 1-Hydroxy-2-methyl-2-butenyl 4-diphosphate + 2 Reduced ferredoxin + 2 H+ (R08210, EC 1.17.7.4). Catalysed by 4-hydroxy-3-methylbut-2-en-1-yl diphosphate reductase: IMCC21906_01290.
* trans,trans-Farnesyl diphosphate => di-trans,poly-cis-Undecaprenyl diphosphate. trans,trans-Farnesyl diphosphate + 8 Isopentenyl diphosphate <=> di-trans,poly-cis-Undecaprenyl diphosphate + 8 Diphosphate (R06447, EC 2.5.1.31). Catalysed by undecaprenyl diphosphate synthase: IMCC21906_02639.
* trans,trans-Farnesyl diphosphate => all-trans-Octaprenyl diphosphate. trans,trans-Farnesyl diphosphate + 5 Isopentenyl diphosphate <=> all-trans-Octaprenyl diphosphate + 5 Diphosphate (R09248, EC 2.5.1.90). Catalysed by octaprenyl-diphosphate synthase: IMCC21906_00953.

Compounds on the reference map, across all species
Pyruvate; Acetyl-CoA; D-Glyceraldehyde 3-phosphate; Isopentenyl diphosphate; Dimethylallyl diphosphate; Acetoacetyl-CoA; Geranyl diphosphate; Geranylgeranyl diphosphate; (S)-3-Hydroxy-3-methylglutaryl-CoA; (R)-Mevalonate; trans,trans-Farnesyl diphosphate; (R)-5-Phosphomevalonate; (2E,6E)-Farnesol; (R)-5-Diphosphomevalonate; all-trans-Hexaprenyl diphosphate; cis-1,4-Polyisoprene; 2-trans,6-trans-Farnesal; all-trans-Nonaprenyl diphosphate; all-trans-Octaprenyl diphosphate; all-trans-Heptaprenyl diphosphate; Protein C-terminal S-farnesyl-L-cysteine; di-trans,poly-cis-Undecaprenyl diphosphate; Protein C-terminal S-farnesyl-L-cysteine methyl ester; Phytyl diphosphate; ditrans,polycis-Polyprenyl diphosphate; Polyprenol; 2-C-Methyl-D-erythritol 4-phosphate; 4-(Cytidine 5'-diphospho)-2-C-methyl-D-erythritol; 2-Phospho-4-(cytidine 5'-diphospho)-2-C-methyl-D-erythritol; 1-Deoxy-D-xylulose 5-phosphate; 2-C-Methyl-D-erythritol 2,4-cyclodiphosphate; 1-Hydroxy-2-methyl-2-butenyl 4-diphosphate; Isoprene; 2-cis,6-trans-Farnesyl diphosphate; all-trans-Decaprenyl diphosphate; trans,octacis-Decaprenyl diphosphate; Farnesylcysteine; 2-cis,6-cis-Farnesyl diphosphate; tritrans,heptacis-Undecaprenyl diphosphate; trans,polycis-Polyprenyl diphosphate; S-Farnesyl protein; trans,trans-Farnesyl phosphate; Isopentenyl phosphate; (R)-Mevalonate 3-phosphate; (R)-Mevalonate 3,5-bisphosphate; trans-Anhydromevalonate 5-phosphate

This pathway is Terpenoid backbone biosynthesis - Spongiibacter sp. IMCC21906.
KEGG pathway spoi00900
Class: Metabolism > Metabolism of terpenoids and polyketides

Terpenoids, also known as isoprenoids, are a large class of natural products consisting of isoprene (C5) units. There are two biosynthetic pathways, the mevalonate pathway and the non-mevalonate pathway or the MEP/DOXP pathway, for the terpenoid building blocks: isopentenyl diphosphate (IPP) and dimethylallyl diphosphate (DMAPP). The action of prenyltransferases then generates higher-order building blocks: geranyl diphosphate (GPP), farsenyl diphosphate (FPP), and geranylgeranyl diphosphate (GGPP), which are the precursors of monoterpenoids (C10), sesquiterpenoids (C15), and diterpenoids (C20), respectively. Condensation of these building blocks gives rise to the precursors of sterols (C30) and carotenoids (C40). The MEP/DOXP pathway is absent in higher animals and fungi, but in green plants the MEP/DOXP and mevalonate pathways co-exist in separate cellular compartments. The MEP/DOXP pathway, operating in the plastids, is responsible for the formation of essential oil monoterpenes and linalyl acetate, some sesquiterpenes, diterpenes, and carotenoids and phytol. The mevalonate pathway, operating in the cytosol, gives rise to triterpenes, sterols, and most sesquiterpenes.

Related pathways
* Glycolysis / Gluconeogenesis; Ubiquinone and other terpenoid-quinone biosynthesis; Cysteine and methionine metabolism
